Nitrogen metabolism - Candidatus Pelagibacter giovannonii
KEGG pathway peg00910
Organism: Candidatus Pelagibacter giovannonii (Prokaryotes > Bacteria > Alphaproteobacteria > Pelagibacter)
Projected from a reference pathway through KEGG orthologs, so not all of it need apply to this organism.
Class: Metabolism > Energy metabolism

The biological process of the nitrogen cycle is a complex interplay among different microorganisms catalyzing different reactions, where nitrogen is found in various oxidation states ranging from +5 in nitrate to -3 in ammonia. The core nitrogen cycle involves four reduction pathways and two oxidation pathways. Nitrogen fixation is the process of reducing atmospheric molecular nitrogen to ammonia, a biologically useful reduced form incorporated into amino acids and other vital compounds. The ability of fixing atmospheric nitrogen by the nitrogenase enzyme complex is present in restricted prokaryotes (diazotrophs). The other reduction pathways are assimilatory nitrate reduction and dissimilatory nitrate reduction both for conversion to ammonia, and denitrification. Denitrification is a respiration in which nitrate or nitrite is reduced as a terminal electron acceptor under low oxygen or anoxic conditions, producing gaseous nitrogen compounds (N2, NO and N2O) to the atmosphere. The two oxidation pathways are nitrification and anaerobic ammonium oxidation (anammox). Nitrification is the oxidation of ammonia (NH3) with oxygen into nitrite followed by the oxidation of nitrite into nitrate. The first step is performed by ammonia-oxidizing microorganisms (e.g., Nitrosomonas and Nitrosococcus) and the second step by nitrite-oxidizing microorganisms (e.g., Nitrobacter). Anammox is a biochemical process of oxidizing ammonium (NH4+) into dinitrogen gas (N2) using nitrite as an electron acceptor. It occurs in the anammoxosome, a membrane bound compartment inside the cytoplasm, of anammox bacteria (e.g., Planctomycetes).

## Reactions
- Ammonia => L-Glutamine. ATP + L-Glutamate + Ammonia <=> ADP + Orthophosphate + L-Glutamine (R00253, EC 6.3.1.2). Catalysed by glutamine synthetase: glnA (E5R92_02335), E5R92_06720.
- L-Glutamate <=> Ammonia. L-Glutamate + NADP+ + H2O <=> 2-Oxoglutarate + Ammonia + NADPH + H+ (R00248, EC 1.4.1.13). Catalysed by glutamate synthase (NADPH) large chain: gltB (E5R92_04135); glutamate synthase (NADPH) small chain: E5R92_04140.
- L-Glutamine => L-Glutamate. 2 L-Glutamate + NADP+ <=> L-Glutamine + 2-Oxoglutarate + NADPH + H+ (R00114, EC 1.4.1.13). Catalysed by glutamate synthase (NADPH) large chain: gltB; glutamate synthase (NADPH) small chain: E5R92_04140.
